One subsystem of AGORA2 Prevotella sp C561, a genome-scale metabolic model of Prevotella sp C561, version 2.01: 87 reactions and 101 genes.
Reactions are grouped by the subsystem they have in other AGORA2 strains.

1. Demand for ATP, Cytosolic
   ATP + H2O → ADP + H+ + phosphate  (cytoplasm)

2. DNA replication
   → DNA replication  (cytoplasm)
   Genes: unknown gene and HMPREF0666_RS04910 and unknown gene and HMPREF0666_RS08285 and (HMPREF0666_RS01415 or HMPREF0666_RS02430) and HMPREF0666_RS02210 and HMPREF0666_RS14180 and HMPREF0666_RS04105 and (HMPREF0666_RS07680 or HMPREF0666_RS05725 or HMPREF0666_RS09025 or HMPREF0666_RS10440) and unknown gene and HMPREF0666_RS10145 and HMPREF0666_RS10475 and unknown genes and HMPREF0666_RS10020 and unknown gene and HMPREF0666_RS05555 and HMPREF0666_RS15250 and unknown gene and HMPREF0666_RS03660 and HMPREF0666_RS06475 and unknown gene and HMPREF0666_RS03380

3. Protein biosynthesis
   → Protein biosynthesis  (cytoplasm)
   Genes: HMPREF0666_RS10845 and HMPREF0666_RS10925 and HMPREF0666_RS08955 and HMPREF0666_RS10660 and HMPREF0666_RS10655 and HMPREF0666_RS10555 and HMPREF0666_RS11375 and HMPREF0666_RS10865 and HMPREF0666_RS10840 and HMPREF0666_RS10650 and HMPREF0666_RS12265 and HMPREF0666_RS01395 and HMPREF0666_RS02935 and HMPREF0666_RS07865 and HMPREF0666_RS08945 and HMPREF0666_RS04570 and HMPREF0666_RS10830 and HMPREF0666_RS10835 and HMPREF0666_RS11585 and HMPREF0666_RS10810 and HMPREF0666_RS09475 and HMPREF0666_RS14545 and HMPREF0666_RS04525 and HMPREF0666_RS10885 and HMPREF0666_RS10820 and HMPREF0666_RS10850 and HMPREF0666_RS10880 and HMPREF0666_RS07265 and HMPREF0666_RS10890 and HMPREF0666_RS02345 and unknown gene and HMPREF0666_RS13985 and HMPREF0666_RS10540 and HMPREF0666_RS10795 and HMPREF0666_RS06230 and HMPREF0666_RS08950 and HMPREF0666_RS12070 and HMPREF0666_RS10780 and HMPREF0666_RS10805 and HMPREF0666_RS10860 and HMPREF0666_RS02870 and HMPREF0666_RS14725 and HMPREF0666_RS09860 and HMPREF0666_RS03745 and HMPREF0666_RS10915 and HMPREF0666_RS10870 and unknown gene and HMPREF0666_RS10815 and unknown gene and HMPREF0666_RS03755 and HMPREF0666_RS10825 and HMPREF0666_RS10910 and HMPREF0666_RS10920 and HMPREF0666_RS04565 and HMPREF0666_RS10790 and HMPREF0666_RS10590 and HMPREF0666_RS02615 and unknown gene and HMPREF0666_RS10935 and HMPREF0666_RS10875 and HMPREF0666_RS03750 and HMPREF0666_RS03405 and HMPREF0666_RS10340 and unknown gene and HMPREF0666_RS14495 and HMPREF0666_RS07355 and HMPREF0666_RS13860 and HMPREF0666_RS05895 and HMPREF0666_RS02340 and HMPREF0666_RS08870 and HMPREF0666_RS07360 and HMPREF0666_RS11805 and HMPREF0666_RS10775 and unknown gene and HMPREF0666_RS09365 and HMPREF0666_RS10855 and HMPREF0666_RS10800

4. RNA transcription
   → RNA transcription  (cytoplasm)
   Genes: unknown gene and HMPREF0666_RS10930 and HMPREF0666_RS10290 and HMPREF0666_RS03460 and HMPREF0666_RS10670 and HMPREF0666_RS10665 and unknown gene and HMPREF0666_RS13870 and (HMPREF0666_RS02910 or HMPREF0666_RS00865 or HMPREF0666_RS08155) and unknown gene and HMPREF0666_RS05570 and HMPREF0666_RS11085 and unknown gene

Boundary reactions, cytoplasm, leaves the system: 4-Hydroxy-benzyl alcohol; 5-deoxyribose.

Boundary reactions, cytoplasm, both ways: 4,5-dihydroxy-2,3-pentanedione; Produced biomass.

Boundary reactions, extracellular, both ways: meso-2,6-Diaminoheptanedioate; Acetate; Adenosine; Adenosylcobalamin; L-alanine; L-arginine; Brivudine; (E)-5-(2-Bromovinyl)Uracil; calcium(2+); Cob(I)alamin; Cob(II)alamin; Cadmium; Chloride; Carbon dioxide; Co2+; chromate; Cu2+; Cytidine; 2-deoxyadenosine; Deoxycytidine; Gemcitabine; 2,2-Difluorodeoxyuridine; Deoxyguanosine; Deoxyinosine; Deoxyuridine; Fe2+; Fe3+; Folate; Formate; D-Fructose; Fumarate; D-Galactose; D-glucose; Glycine; Guanosine; Oxidized glutathione; proton; Water; Hydrogen sulfide; Hg2+; L-histidine; Hypoxanthine; L-isoleucine; Inosine; potassium; D-lactate; Lactulose; L-leucine; L-lysine; magnesium; Mn2+; Menaquinone 7; Sodium; Ammonium; O2; octadecanoate (n-C18:0); Lead; Protoheme; hydrogenphosphate; (R)-Pantothenate; L-proline; Putrescine; Riboflavin; L-serine; Siroheme; sulfate; Spermidine; Sorivudine; Succinate; Thiamin; L-threonine; Thymidine; L-tryptophan; tetradecanoate (n-C14:0); uracil; Uridine; L-valine; Xanthine; Zinc.

Genes: HMPREF0666_RS04910, HMPREF0666_RS08285, HMPREF0666_RS01415, HMPREF0666_RS02430, HMPREF0666_RS02210, HMPREF0666_RS14180, HMPREF0666_RS04105, HMPREF0666_RS07680, HMPREF0666_RS05725, HMPREF0666_RS09025, HMPREF0666_RS10440, HMPREF0666_RS10145, HMPREF0666_RS10475, HMPREF0666_RS10020, HMPREF0666_RS05555, HMPREF0666_RS15250, HMPREF0666_RS03660, HMPREF0666_RS06475, HMPREF0666_RS03380, HMPREF0666_RS10845, HMPREF0666_RS10925, HMPREF0666_RS08955, HMPREF0666_RS10660, HMPREF0666_RS10655, HMPREF0666_RS10555, HMPREF0666_RS11375, HMPREF0666_RS10865, HMPREF0666_RS10840, HMPREF0666_RS10650, HMPREF0666_RS12265, HMPREF0666_RS01395, HMPREF0666_RS02935, HMPREF0666_RS07865, HMPREF0666_RS08945, HMPREF0666_RS04570, HMPREF0666_RS10830, HMPREF0666_RS10835, HMPREF0666_RS11585, HMPREF0666_RS10810, HMPREF0666_RS09475, HMPREF0666_RS14545, HMPREF0666_RS04525, HMPREF0666_RS10885, HMPREF0666_RS10820, HMPREF0666_RS10850, HMPREF0666_RS10880, HMPREF0666_RS07265, HMPREF0666_RS10890, HMPREF0666_RS02345, HMPREF0666_RS13985, HMPREF0666_RS10540, HMPREF0666_RS10795, HMPREF0666_RS06230, HMPREF0666_RS08950, HMPREF0666_RS12070, HMPREF0666_RS10780, HMPREF0666_RS10805, HMPREF0666_RS10860, HMPREF0666_RS02870, HMPREF0666_RS14725, HMPREF0666_RS09860, HMPREF0666_RS03745, HMPREF0666_RS10915, HMPREF0666_RS10870, HMPREF0666_RS10815, HMPREF0666_RS03755, HMPREF0666_RS10825, HMPREF0666_RS10910, HMPREF0666_RS10920, HMPREF0666_RS04565, HMPREF0666_RS10790, HMPREF0666_RS10590, HMPREF0666_RS02615, HMPREF0666_RS10935, HMPREF0666_RS10875, HMPREF0666_RS03750, HMPREF0666_RS03405, HMPREF0666_RS10340, HMPREF0666_RS14495, HMPREF0666_RS07355, HMPREF0666_RS13860, HMPREF0666_RS05895, HMPREF0666_RS02340, HMPREF0666_RS08870, HMPREF0666_RS07360, HMPREF0666_RS11805, HMPREF0666_RS10775, HMPREF0666_RS09365, HMPREF0666_RS10855, HMPREF0666_RS10800, HMPREF0666_RS10930, HMPREF0666_RS10290, HMPREF0666_RS03460, HMPREF0666_RS10670, HMPREF0666_RS10665, HMPREF0666_RS13870, HMPREF0666_RS02910, HMPREF0666_RS00865, HMPREF0666_RS08155, HMPREF0666_RS05570, HMPREF0666_RS11085

Subsystem: Exchange/demand reaction